Organism: Wenzhouxiangella sediminis. Proteins placed by automatic annotation (unreviewed entries).

Sub-pathway: D-alanine from L-alanine
Step 1 of 1: alanine racemase (EC 5.1.1.1). Genes: alr (DZC52_02405, A0A3E1KC81)
  L-alanine = D-alanine [RHEA:20249]

Pathway: D-alanine biosynthesis (amino-acid biosynthesis) in Wenzhouxiangella sediminis.
